Mitochondrial carrier deficiency associated with shuttle disturbances
Equus caballus pathway, WikiPathways WP5507
This pathway was inferred from Homo sapiens pathway WP5507.gpml (WP5507_r140670) with a 100.0% conversion rate.
Classified as: disease pathway; glycine metabolic pathway; glutamine metabolic pathway; breast cancer; cancer pathway; triple-receptor negative breast cancer; amino acid metabolic disorder; serine metabolic pathway; amino acid metabolic pathway

Amino acid metabolism in triple-negative breast cancer cells. The glutamine, serine and glycine metabolic pathways are significantly upregulated. The upregulated expression of key genes within the glutamine, serine and glycine metabolic pathways have also been observed in triple-negative breast cancer cells. Associated to the main shuttles described in figure 43.2 in the second edition of "Physician’s Guide to the Diagnosis, Treatment, and Follow-Up of Inherited Metabolic Diseases" by Blau et al.

Interactions (the order is not curated; it follows the arrows of the diagram):
1. Aspartate + DEE82 <=> Oxaloacetate + Glutamate + 2-oxoglutarate (catalysed by GOT2; Rhea 21827)
2. Oxaloacetate -> [TCA cycle]
3. [TCA cycle] -> [Oxidative phosphorylation]
4. Glutamate + H⁺ + DEE3 => Glutamate + H⁺ (catalysed by SLC25A22; Rhea 70958)
5. Glutamate + Aspartate -> Glutamate + Aspartate (promoted by SLC25A12, SLC25A13, CTLN2; NICCD, DEE39; Rhea 70786)
6. Glutamate => 2-oxoglutarate (catalysed by GLUD1; Rhea 11613; Maybe also reversed reaction possible through GLUD1, GLUD1 can use both NAD(H) and NADP(H) which are different RHEA entries)
7. 2-oxoglutarate -> [TCA cycle]

Genes and proteins (5): GOT2, SLC25A22, SLC25A12, SLC25A13, GLUD1

Metabolites: H⁺, Glutamate, Aspartate, Oxaloacetate, 2-oxoglutarate

Linked pathways: TCA cycle; Oxidative phosphorylation
Diagram labels: Mitochondrion; Cytoplasm
Notes on components:
- SLC25A22: Mitochondrial membrane transporter
- SLC25A12: Mitochondrial membrane transporter
- SLC25A13: Mitochondrial membrane transporter
References:
- Wang Z et al. (2020) Metabolic reprogramming in triple-negative breast cancer. Cancer Biol Med. PMID 32296576
- Kung HN et al. (2011) Glutamine synthetase is a genetic determinant of cell type-specific glutamine independence in breast epithelia. PLoS Genet. PMID 21852960
- Kim SK et al. (2014) Differential expression of enzymes associated with serine/glycine metabolism in different breast cancer subtypes. PLoS One. PMID 24979213
- Christiaan F. Labuschagne et al. (2014) Serine, but Not Glycine, Supports One-Carbon Metabolism and Proliferation of Cancer Cells https://doi.org/10.1016/j.celrep.2014.04.045. DOI 10.1016/j.celrep.2014.04.045
- Bhutia YD et al. (2015) Amino Acid transporters in cancer and their relevance to "glutamine addiction": novel targets for the design of a new class of anticancer drugs. Cancer Res. PMID 25855379